# Solute transport > carrier-mediated transport > anion channel / anion:proton antiporter (CLC)

Organism: Trifolium pratense
Source: MapMan bin assignment (PLAZA 5.0)

Genes assigned to this bin (12):
- TPR.G11976
- TPR.G12068
- TPR.G16698
- TPR.G18638
- TPR.G18980
- TPR.G2102
- TPR.G28877
- TPR.G28879
- TPR.G37663
- TPR.G37927
- TPR.G5933
- TPR.G7619

Identifier: 24.2.15
Parent bin: Solute transport > carrier-mediated transport
